Amino acid metabolism > glutamate group amino acid biosynthesis > histidine > phosphoribosyl-formimino-AICAR-phosphate isomerase
Zea mays, MapMan bin assignment (MapMan store resource 537)

Identifier: 4.1.2.4
Parent bin: Amino acid metabolism > glutamate group amino acid biosynthesis > histidine

Genes assigned to this bin (2):
- LOC100284229 (uncharacterized LOC100284229)
- LOC100286090 (uncharacterized LOC100286090)
